Organism: Lupinus angustifolius

Inferred computationally, by protein orthology, from the curated rice pathway; names of forms and residue numbers follow that pathway's proteins.

Steps (the source gives no order; links and order are inferred where one step's product is used by another):

(1) DWARF3 (D3) [nucleoplasm]->D53/D3 complex [nucleoplasm]
Homologues of DWARF3 (D3) + Homologues of DWARF53 (D53) => D53/D3 complex
Location: nucleoplasm
Where:
  Homologues of DWARF3 (D3) = any of LOC109332851, LOC109351868
  Homologues of DWARF53 (D53) = any of LOC109356690, LOC109330051, LOC109326937
  D53/D3 complex = complex of Homologues of DWARF3 (D3), Homologues of DWARF53 (D53)
Follows, from another pathway: Expression of DWARF3
Followed by: step 2, step 4

(2) Formation of D53 repressor complex
D53/D3 complex + TPL/TPR => D3/D53/TPR:TPL complex
Location: nucleoplasm
Where:
  TPL/TPR = any of Homologues of TPL/TPR1 (Os01g0254100), Homologues of TPR3 (LOC_Os03g14980)
  Homologues of TPL/TPR1 (Os01g0254100) = any of LOC109357033, LOC109334383, LOC109329724, LOC109346210, LOC109332319, TanjilG_29121, LOC109345832
  Homologues of TPR3 (LOC_Os03g14980) = any of LOC109358271, LOC109342798, LOC109358272
  D3/D53/TPR:TPL complex = complex of TPL/TPR, D53/D3 complex

(3) Strigolactone (SL) binds to its receptor D14
Homologues of DWARF14 (D14) + strigolactone => Strigolactone D14 complex
Location: nucleoplasm
Where:
  Homologues of DWARF14 (D14) = any of LOC109343217, LOC109338967
  Strigolactone D14 complex = complex of strigolactone, Homologues of DWARF14 (D14)
Followed by: step 4

(4) Ubiquitination of D53 in response to SL availability.
Ubiquitination complex + LOC109360374 + D53/D3 complex + Strigolactone D14 complex => D53/Ubiquitination complex
Location: nucleoplasm
Where:
  D53/Ubiquitination complex = complex of Homologues of DWARF3 (D3), Homologues of DWARF53 (D53), Ubiquitination complex, LOC109360374
Followed by: step 5

(5) proteosome mediated degradation of D53
D53/Ubiquitination complex => proteosome mediated degraded D53
Location: nucleoplasm

Participating genes (sub-pathways included) (22): LOC109326937, LOC109329724, LOC109330051, LOC109332319, LOC109332851, LOC109334383, LOC109338967, LOC109339284, LOC109339995, LOC109342798, LOC109343217, LOC109345832, LOC109346210, LOC109351868, LOC109354828, LOC109355817, LOC109356690, LOC109357033, LOC109358271, LOC109358272, LOC109360374, TanjilG_29121

Name of the pathway: Strigolactone signaling
Plant Reactome R-LAN-5654828; GO: response to strigolactone (GO:1902347)

Part of: Hormone signaling, transport, and metabolism; Shoot gravitropism: development, growth, and architecture of shoot in response to gravity
Sub-pathways:
- Strigolactone biosynthesis